9749 (GEMsforTrophicLevels): Fatty acid elongation (odd-chain)
Organism: Delphinapterus leucas
12 reactions and 15 genes.

1. Very-Long-Chain 3-Oxoacyl Coenzyme A Synthase, EC 2.3.1.199
   H+ + heptadecanoyl-CoA + malonyl-CoA => 3-oxononadecanoyl-CoA + CO2 + CoA  (cytosol)
   Genes: ELOVL4 or ELOVL2 or ELOVL5 or ELOVL7 or ELOVL3 or ELOVL6 or ELOVL1
   Evidence: PMID 10479480

2. Very-Long-Chain 3-Oxoacyl Coenzyme A Reductase, EC 1.1.1.330
   3-oxononadecanoyl-CoA + H+ + NADPH => 3-hydroxynonadecanoyl-CoA + NADP+  (cytosol)
   Genes: HSD17B12
   Evidence: PMID 10479480

3. Very-Long-Chain (3R)-3-Hydroxyacyl Coenzyme A Dehydratase, EC 4.2.1.134
   3-hydroxynonadecanoyl-CoA => (2E)-nonadecenoyl-CoA + H2O  (cytosol)
   Genes: HACD1 or HACD3 or HACD2 or LOC111169824 or HACD4
   Evidence: PMID 10479480

4. Very-Long-Chain Enoyl Coenzyme A Reductase, EC 1.3.1.93
   (2E)-nonadecenoyl-CoA + H+ + NADPH => NADP+ + nonadecanoyl-CoA  (cytosol)
   Genes: TECRL or TECR
   Evidence: PMID 10479480

5. Very-Long-Chain 3-Oxoacyl Coenzyme A Synthase, EC 2.3.1.199
   H+ + malonyl-CoA + nonadecanoyl-CoA => 3-oxoheneicosanoyl-CoA + CO2 + CoA  (cytosol)
   Genes: ELOVL4 or ELOVL2 or ELOVL5 or ELOVL7 or ELOVL3 or ELOVL6 or ELOVL1
   Evidence: PMID 10479480

6. Very-Long-Chain 3-Oxoacyl Coenzyme A Reductase, EC 1.1.1.330
   3-oxoheneicosanoyl-CoA + H+ + NADPH => 3-hydroxyheneicosanoyl-CoA + NADP+  (cytosol)
   Genes: HSD17B12
   Evidence: PMID 10479480

7. Very-Long-Chain (3R)-3-Hydroxyacyl Coenzyme A Dehydratase, EC 4.2.1.134
   3-hydroxyheneicosanoyl-CoA => (2E)-heneicosenoyl-CoA + H2O  (cytosol)
   Genes: HACD1 or HACD3 or HACD2 or LOC111169824 or HACD4
   Evidence: PMID 10479480

8. Very-Long-Chain Enoyl Coenzyme A Reductase, EC 1.3.1.93
   (2E)-heneicosenoyl-CoA + H+ + NADPH => heneicosanoyl-CoA + NADP+  (cytosol)
   Genes: TECRL or TECR
   Evidence: PMID 10479480

9. Very-Long-Chain 3-Oxoacyl Coenzyme A Synthase, EC 2.3.1.199
   H+ + heneicosanoyl-CoA + malonyl-CoA => 3-oxotricosanoyl-CoA + CO2 + CoA  (cytosol)
   Genes: ELOVL4 or ELOVL2 or ELOVL5 or ELOVL7 or ELOVL3 or ELOVL6 or ELOVL1
   Evidence: PMID 10479480

10. Very-Long-Chain 3-Oxoacyl Coenzyme A Reductase, EC 1.1.1.330
   3-oxotricosanoyl-CoA + H+ + NADPH => 3-hydroxytricosanoyl-CoA + NADP+  (cytosol)
   Genes: HSD17B12
   Evidence: PMID 10479480

11. Very-Long-Chain (3R)-3-Hydroxyacyl Coenzyme A Dehydratase, EC 4.2.1.134
   3-hydroxytricosanoyl-CoA => (2E)-tricosenoyl-CoA + H2O  (cytosol)
   Genes: HACD1 or HACD3 or HACD2 or LOC111169824 or HACD4
   Evidence: PMID 10479480

12. Very-Long-Chain Enoyl Coenzyme A Reductase, EC 1.3.1.93
   (2E)-tricosenoyl-CoA + H+ + NADPH => NADP+ + tricosanoyl-CoA  (cytosol)
   Genes: TECR
   Evidence: PMID 10479480

Genes: ELOVL4, ELOVL2, ELOVL5, ELOVL7, ELOVL3, ELOVL6, ELOVL1, HSD17B12, HACD1, HACD3, HACD2, LOC111169824, HACD4, TECRL, TECR